A KEGG organism pathway
Organism: Zalophus californianus (California sea lion) (Eukaryotes > Animals > Mammals > Carnivora)
The steps and any description are KEGG's general ones. This genome's genes are matched to them by orthology.

Interactions and regulation (reference wiring, genes placed by orthology):
Dopamine activates DRD2, DRD1, DRD5 and DRD3/DRD4.
DRD2 indirectly inhibits TH.
DRD5 activates GNAQ and GNAS/GNAL/113936968 [GNAS].
GNAS/GNAL/113936968 [GNAS] activates ADCY5.
ADCY5 activates 3',5'-Cyclic AMP.
3',5'-Cyclic AMP activates PRKACA/PRKACB.
PRKACA/PRKACB activates CREB1 group (CREB1, ATF2, ATF4, CREB3L2, CREB3L1, CREB3L3, CREB3L4, CREB3, CREB5, ATF6B), PPP1R1B, CACNA1C/CACNA1D, GRIN2A/GRIN2B and GRIA1 group (GRIA1, GRIA2, GRIA3, GRIA4) by phosphorylation.
PRKACA/PRKACB indirectly activates MAPK12 group (MAPK12, MAPK11, MAPK14, MAPK13, MAPK8, MAPK10, MAPK9).
PRKACA/PRKACB inhibits 113920606 [SCN1A] by phosphorylation.
MAPK12 group activates FOS.
PPP1R1B inhibits PPP1CC/PPP1CA/PPP1CB.
PPP1CC/PPP1CA/PPP1CB inhibits CACNA1C/CACNA1D, GRIN2A/GRIN2B and GRIA1 group by dephosphorylation.
GNAQ activates PLCB2 group (PLCB2, PLCB3, PLCB1, PLCB4).
PLCB2 group activates D-myo-Inositol 1,4,5-trisphosphate and Diacylglycerol.
D-myo-Inositol 1,4,5-trisphosphate activates ITPR1/ITPR2/ITPR3.
Diacylglycerol activates PRKCA/PRKCB/PRKCG.
PRKCA/PRKCB/PRKCG activates FOS.
DRD1 activates GNAQ and GNAS/GNAL/113936968 [GNAS].
DRD1 binds CALY.
DRD2 activates SLC6A3.
DRD2 activates GNAI1 group (GNAI1, GNAI2, GNAI3, GNAO1, GNB1, GNB2, GNB3, GNB4, GNB5, GNG2, GNG3, GNG4, GNG5, GNG7, GNG8, GNG10, GNG11, GNG14, GNG13, GNGT1, GNGT2, 113910568 [GNB2], 113930871 [GNB2], 113920778 [GNG5], 113921542 [GNG10], 113924224 [GNG10], 118356752 [GNG10], 113908830 [GNG11], 113925046 [GNG11]) and the complex of ARRB1/ARRB2 + PPP2CB group (PPP2CB, PPP2CA, PPP2R1B, PPP2R1A, PPP2R2D, PPP2R2A, PPP2R2C, PPP2R2B, PPP2R3C, PPP2R3A, PPP2R3B, PPP2R5C, PPP2R5E, PPP2R5B, PPP2R5D, PPP2R5A, 113930731 [PPP2C]).
GNAI1 group activates KCNJ3 group (KCNJ3, KCNJ6, KCNJ9, KCNJ5) and PLCB2 group.
GNAI1 group inhibits CACNA1A/CACNA1B, 113920606 [SCN1A] and ADCY5.
DRD3/DRD4 activates GNAI1 group.
Calcium cation activates CALM1 group (CALM1, CALML4, CALML6, CALML3, CALM3, CALM2, 113914077 [CALM], 113920384 [CALM], 113922505 [CALM], 113922995 [CALM], 113925822 [CALM], 113929195 [CALM], 113929739 [CALM], 118356210 [CALM]), PRKCA/PRKCB/PRKCG and CREB1 group.
CALM1 group activates PPP3CB/PPP3CC/PPP3CA and CAMK2B group (CAMK2B, CAMK2G, CAMK2D, CAMK2A).
PPP3CB/PPP3CC/PPP3CA inhibits PPP1R1B and CACNA1C/CACNA1D by dephosphorylation.
PPP2CB group inhibits AKT1/AKT3/AKT2 by dephosphorylation.
AKT1/AKT3/AKT2 inhibits GSK3A/GSK3B by phosphorylation.
GSK3A/GSK3B indirectly inhibits GRIN2A/GRIN2B and the complex of KIF5C/KIF5B/KIF5A + GRIA1 group.
GSK3A/GSK3B indirectly activates the complex of CLOCK + BMAL1.

Genes:
113930699: amine oxidase [flavin-containing] A [K00274; EC 1.4.3.4]
MAOB (113930952): amine oxidase [flavin-containing] B isoform X1 [K00274; EC 1.4.3.4]
TH (113914758): tyrosine 3-monooxygenase isoform X1 [K00501; EC 1.14.16.2]
COMT (113912308): catechol O-methyltransferase [K00545; EC 2.1.1.6]
113915114: transmembrane O-methyltransferase [K00545; EC 2.1.1.6]
DDC (113911493): aromatic-L-amino-acid decarboxylase isoform X1 [K01593; EC 4.1.1.28, 4.1.1.105]
CALM1 (113908798): calmodulin-1 [K02183]
CALML4 (113910547): LOW QUALITY PROTEIN: calmodulin-like protein 4 [K02183]
113914077: calmodulin [K02183]
CALML6 (113914445): calmodulin-like protein 6 [K02183]
113920384: calmodulin [K02183]
113922505: calmodulin [K02183]
113922995: calmodulin [K02183]
CALML3 (113923011): LOW QUALITY PROTEIN: calmodulin-like protein 3 [K02183]
113925822: calmodulin [K02183]
113929195: calmodulin [K02183]
113929739: calmodulin [K02183]
CALM3 (113936086): calmodulin-3 [K02183]
CALM2 (113937538): calmodulin-2 [K02183]
118356210: calmodulin [K02183]
CLOCK (113925712): LOW QUALITY PROTEIN: circadian locomoter output cycles protein kaput [K02223; EC 2.3.1.48]
BMAL1 (113913987): aryl hydrocarbon receptor nuclear translocator-like protein 1 [K02296]
PRKCA (113939477): protein kinase C alpha type isoform X1 [K02677; EC 2.7.11.13]
GSK3B (113918509): glycogen synthase kinase-3 beta isoform X1 [K03083; EC 2.7.11.26]
PPP2R1B (113913854): serine/threonine-protein phosphatase 2A 65 kDa regulatory subunit A beta isoform isoform X1 [K03456]
PPP2R1A (113935813): serine/threonine-protein phosphatase 2A 65 kDa regulatory subunit A alpha isoform isoform X1 [K03456]
DRD1 (113928441): D(1A) dopamine receptor [K04144]
DRD2 (113914504): D(2) dopamine receptor isoform X1 [K04145]
DRD3 (113917541): dopamine receptor D3 [K04146]
DRD4 (113915198): dopamine receptor D4 [K04147]
CACNA1A (113918149): voltage-dependent P/Q-type calcium channel subunit alpha-1A isoform X1 [K04344]
PRKACA (113916866): cAMP-dependent protein kinase catalytic subunit alpha isoform X1 [K04345; EC 2.7.11.11]
PRKACB (113931821): LOW QUALITY PROTEIN: cAMP-dependent protein kinase catalytic subunit beta [K04345; EC 2.7.11.11]
GNG14 (113916979): putative guanine nucleotide-binding protein G(I)/G(S)/G(O) subunit gamma-14 [K04347]
PPP3CB (113919467): serine/threonine-protein phosphatase 2B catalytic subunit beta isoform isoform X1 [K04348; EC 3.1.3.16]
PPP3CC (113924138): serine/threonine-protein phosphatase 2B catalytic subunit gamma isoform isoform X1 [K04348; EC 3.1.3.16]
PPP3CA (113924414): serine/threonine-protein phosphatase 2B catalytic subunit alpha isoform isoform X1 [K04348; EC 3.1.3.16]
PPP2R2D (113918397): serine/threonine-protein phosphatase 2A 55 kDa regulatory subunit B delta isoform isoform X1 [K04354]
PPP2R2A (113924526): serine/threonine-protein phosphatase 2A 55 kDa regulatory subunit B alpha isoform isoform X1 [K04354]
PPP2R2C (113925887): protein phosphatase 2, regulatory subunit B, gamma isoform X1 [K04354]
PPP2R2B (113929021): serine/threonine-protein phosphatase 2A 55 kDa regulatory subunit B beta isoform isoform X1 [K04354]
ATF4 (113921771): cyclic AMP-dependent transcription factor ATF-4 [K04374]
FOS (113910278): proto-oncogene c-Fos [K04379]
PPP2CB (113925121): serine/threonine-protein phosphatase 2A catalytic subunit beta isoform [K04382; EC 3.1.3.16]
PPP2CA (113929378): serine/threonine-protein phosphatase 2A catalytic subunit alpha isoform [K04382; EC 3.1.3.16]
113930731: serine/threonine-protein phosphatase 2A catalytic subunit alpha isoform-like [K04382; EC 3.1.3.16]
ARRB1 (113914038): beta-arrestin-1 isoform X1 [K04439]
ARRB2 (113939270): beta-arrestin-2 isoform X1 [K04439]
MAPK8 (113922602): mitogen-activated protein kinase 8 isoform X1 [K04440; EC 2.7.11.24]
MAPK10 (113925863): mitogen-activated protein kinase 10 isoform X1 [K04440; EC 2.7.11.24]
MAPK9 (113928769): mitogen-activated protein kinase 9 isoform X1 [K04440; EC 2.7.11.24]
MAPK12 (113921975): mitogen-activated protein kinase 12 isoform X1 [K04441; EC 2.7.11.24]
MAPK11 (113923113): mitogen-activated protein kinase 11 isoform X1 [K04441; EC 2.7.11.24]
MAPK14 (113926549): mitogen-activated protein kinase 14 isoform X1 [K04441; EC 2.7.11.24]
MAPK13 (113927499): mitogen-activated protein kinase 13 isoform X1 [K04441; EC 2.7.11.24]
ATF2 (113919173): cyclic AMP-dependent transcription factor ATF-2 isoform X1 [K04450]
AKT1 (113910017): RAC-alpha serine/threonine-protein kinase isoform X1 [K04456; EC 2.7.11.1]
AKT3 (113932035): RAC-gamma serine/threonine-protein kinase isoform X1 [K04456; EC 2.7.11.1]
AKT2 (113935537): RAC-beta serine/threonine-protein kinase isoform X1 [K04456; EC 2.7.11.1]
CAMK2B (113911484): calcium/calmodulin-dependent protein kinase type II subunit beta isoform X1 [K04515; EC 2.7.11.17]
CAMK2G (113921368): calcium/calmodulin-dependent protein kinase type II subunit gamma isoform X1 [K04515; EC 2.7.11.17]
CAMK2D (113925843): calcium/calmodulin-dependent protein kinase type II subunit delta isoform X1 [K04515; EC 2.7.11.17]
CAMK2A (113929050): calcium/calmodulin-dependent protein kinase type II subunit alpha isoform X1 [K04515; EC 2.7.11.17]
GNAO1 (113935890): guanine nucleotide-binding protein G(o) subunit alpha isoform X1 [K04534]
GNB1 (113939549): guanine nucleotide-binding protein G(I)/G(S)/G(T) subunit beta-1 [K04536]
113910568: guanine nucleotide-binding protein G(I)/G(S)/G(T) subunit beta-2 [K04537]
113930871: guanine nucleotide-binding protein G(I)/G(S)/G(T) subunit beta-2 [K04537]
GNB2 (113933707): guanine nucleotide-binding protein G(I)/G(S)/G(T) subunit beta-2 [K04537]
GNB4 (113917860): guanine nucleotide-binding protein subunit beta-4 [K04538]
GNB5 (113910139): guanine nucleotide-binding protein subunit beta-5 [K04539]
GNG3 (113914021): guanine nucleotide-binding protein G(I)/G(S)/G(O) subunit gamma-3 [K04540]
GNG4 (113923917): guanine nucleotide-binding protein G(I)/G(S)/G(O) subunit gamma-4 [K04541]
113920778: guanine nucleotide-binding protein G(I)/G(S)/G(O) subunit gamma-5 [K04542]
GNG5 (113938552): guanine nucleotide-binding protein G(I)/G(S)/G(O) subunit gamma-5 [K04542]
GNG7 (113916388): guanine nucleotide-binding protein G(I)/G(S)/G(O) subunit gamma-7 [K04543]
GNG8 (113936668): guanine nucleotide-binding protein G(I)/G(S)/G(O) subunit gamma-8 [K04544]
113921542: guanine nucleotide-binding protein G(I)/G(S)/G(O) subunit gamma-10 [K04545]
113924224: guanine nucleotide-binding protein G(I)/G(S)/G(O) subunit gamma-10 [K04545]
GNG10 (113934076): guanine nucleotide-binding protein G(I)/G(S)/G(O) subunit gamma-10 [K04545]
118356752: guanine nucleotide-binding protein G(I)/G(S)/G(O) subunit gamma-10 [K04545]
113908830: guanine nucleotide-binding protein G(I)/G(S)/G(O) subunit gamma-11 [K04546]
GNG11 (113911303): guanine nucleotide-binding protein G(I)/G(S)/G(O) subunit gamma-11 [K04546]
113925046: guanine nucleotide-binding protein G(I)/G(S)/G(O) subunit gamma-11 [K04546]
GNG13 (113933485): guanine nucleotide-binding protein G(I)/G(S)/G(O) subunit gamma-13 isoform X1 [K04547]
GNGT1 (113911302): guanine nucleotide-binding protein G(T) subunit gamma-T1 [K04548]
GNGT2 (113939476): guanine nucleotide-binding protein G(I)/G(S)/G(O) subunit gamma-T2 [K04549]
GNAI1 (113911420): guanine nucleotide-binding protein G(i) subunit alpha-1 [K04630]
GNAI2 (113917448): guanine nucleotide-binding protein G(i) subunit alpha-2 [K04630]
GNAI3 (113930637): guanine nucleotide-binding protein G(i) subunit alpha [K04630]
GNAS (113936966): guanine nucleotide-binding protein G(s) subunit alpha isoforms XLas isoform X1 [K04632]
113936968: guanine nucleotide-binding protein G(s) subunit alpha [K04632]
GNAL (113912327): guanine nucleotide-binding protein G(olf) subunit alpha isoform X1 [K04633]
GNAQ (113934691): guanine nucleotide-binding protein G(q) subunit alpha [K04634]
113920606: voltage-gated sodium channel type I alpha [K04833]
CACNA1B (113934203): voltage-dependent N-type calcium channel subunit alpha-1B isoform X1 [K04849]
CACNA1C (113921757): LOW QUALITY PROTEIN: voltage-dependent L-type calcium channel subunit alpha-1C [K04850]
CACNA1D (113916795): voltage-dependent L-type calcium channel subunit alpha-1D isoform X2 [K04851]
ITPR1 (113918169): inositol 1,4,5-trisphosphate receptor type 1 isoform X1 [K04958]
ITPR2 (113921922): inositol 1,4,5-trisphosphate receptor type 2 isoform X1 [K04959]
ITPR3 (113927035): inositol 1,4,5-trisphosphate receptor type 3 isoform X1 [K04960]
KCNJ3 (113920797): G protein-activated inward rectifier potassium channel 1 isoform X1 [K04997]
KCNJ5 (113914943): potassium inwardly-rectifying channel subfamily J member 5 [K04999]
KCNJ6 (113918449): G protein-activated inward rectifier potassium channel 2 [K05000]
KCNJ9 (113932920): potassium inwardly-rectifying channel subfamily J member 9 [K05002]
SLC6A3 (113929486): sodium-dependent dopamine transporter [K05036]
GRIA1 (113928498): glutamate receptor 1 isoform X1 [K05197]
GRIA2 (113924448): glutamate receptor 2 isoform X1 [K05198]
GRIA3 (113930625): glutamate receptor 3 isoform X1 [K05199]
GRIA4 (113914102): glutamate receptor 4 isoform X1 [K05200]
GRIN2A (113933111): glutamate receptor ionotropic, NMDA 2A [K05209]
GRIN2B (113921994): glutamate receptor ionotropic, NMDA 2B [K05210]
DRD5 (113925040): dopamine receptor D5 [K05840]
PLCB2 (113909205): 1-phosphatidylinositol 4,5-bisphosphate phosphodiesterase beta-2 isoform X1 [K05858; EC 3.1.4.11]
PLCB3 (113915286): 1-phosphatidylinositol 4,5-bisphosphate phosphodiesterase beta-3 [K05858; EC 3.1.4.11]
PLCB1 (113937245): 1-phosphatidylinositol 4,5-bisphosphate phosphodiesterase beta-1 isoform X1 [K05858; EC 3.1.4.11]
PLCB4 (113937989): 1-phosphatidylinositol 4,5-bisphosphate phosphodiesterase beta-4 isoform X1 [K05858; EC 3.1.4.11]
CREB1 (113919503): cyclic AMP-responsive element-binding protein 1 isoform X1 [K05870]
PPP1CC (113912840): serine/threonine-protein phosphatase PP1-gamma catalytic subunit [K06269; EC 3.1.3.16]
PPP1CA (113914784): serine/threonine-protein phosphatase PP1-alpha catalytic subunit [K06269; EC 3.1.3.16]
PPP1CB (113937582): serine/threonine-protein phosphatase PP1-beta catalytic subunit [K06269; EC 3.1.3.16]
GNB3 (113921349): guanine nucleotide-binding protein G(I)/G(S)/G(T) subunit beta-3 isoform X1 [K07825]
GNG2 (113910148): guanine nucleotide-binding protein G(I)/G(S)/G(O) subunit gamma-2 [K07826]
ADCY5 (113917313): adenylate cyclase type 5 [K08045; EC 4.6.1.1]
SLC18A2 (113918955): synaptic vesicular amine transporter isoform X1 [K08155]
SLC18A1 (113925181): chromaffin granule amine transporter isoform X1 [K08155]
GSK3A (113936587): glycogen synthase kinase-3 alpha [K08822; EC 2.7.11.26]
CREB5 (113911563): cyclic AMP-responsive element-binding protein 5 isoform X1 [K09047]
CREB3L2 (113911293): cyclic AMP-responsive element-binding protein 3-like protein 2 isoform X1 [K09048]
CREB3L1 (113914325): cyclic AMP-responsive element-binding protein 3-like protein 1 [K09048]
CREB3L3 (113917002): cyclic AMP-responsive element-binding protein 3-like protein 3 isoform X1 [K09048]
CREB3L4 (113933699): cyclic AMP-responsive element-binding protein 3-like protein 4 isoform X1 [K09048]
CREB3 (113934022): cyclic AMP-responsive element-binding protein 3 [K09048]
ATF6B (113926300): cyclic AMP-dependent transcription factor ATF-6 beta isoform X1 [K09049]
KIF5C (113919632): kinesin heavy chain [K10396; EC 5.6.1.3]
KIF5B (113921493): kinesin-1 heavy chain isoform X1 [K10396; EC 5.6.1.3]
KIF5A (113922888): kinesin heavy chain isoform X1 [K10396; EC 5.6.1.3]
PPP2R3C (113909515): serine/threonine-protein phosphatase 2A regulatory subunit B'' subunit gamma isoform X1 [K11583]
PPP2R3A (113918625): serine/threonine-protein phosphatase 2A regulatory subunit B'' subunit alpha isoform X1 [K11583]
PPP2R3B (113930651): serine/threonine-protein phosphatase 2A regulatory subunit B'' subunit beta isoform X1 [K11583]
PPP2R5C (113908519): serine/threonine-protein phosphatase 2A 56 kDa regulatory subunit gamma isoform isoform X1 [K11584]
PPP2R5E (113909061): serine/threonine-protein phosphatase 2A 56 kDa regulatory subunit epsilon isoform [K11584]
PPP2R5B (113914217): serine/threonine-protein phosphatase 2A 56 kDa regulatory subunit beta isoform [K11584]
PPP2R5D (113926341): serine/threonine-protein phosphatase 2A 56 kDa regulatory subunit delta isoform [K11584]
PPP2R5A (113933479): serine/threonine-protein phosphatase 2A 56 kDa regulatory subunit alpha isoform [K11584]
CALY (113918906): neuron-specific vesicular protein calcyon [K15493]
PPP1R1B (113938980): protein phosphatase 1 regulatory subunit 1B isoform X1 [K15494]
PRKCB (113932280): protein kinase C beta type isoform X1 [K19662; EC 2.7.11.13]
PRKCG (113935801): protein kinase C gamma type isoform X1 [K19663; EC 2.7.11.13]

This pathway is Dopaminergic synapse - Zalophus californianus (California sea lion).
KEGG pathway zca04728
Class: Organismal Systems > Nervous system
